Pathway: Toxoplasmosis - Ursus maritimus (polar bear)
KEGG pathway umr05145
Organism: Ursus maritimus (polar bear) (Eukaryotes > Animals > Mammals > Carnivora)
The steps and any description are KEGG's general ones. This genome's genes are matched to them by orthology.
Class: Human Diseases > Infectious disease: parasitic

Toxoplasma gondii is an obligate intracellular parasite that is prevalent worldwide. The tachyzoite form acquired by oral ingestion downmodulates proinflammatory signaling pathways via various mechanisms. During early infection, nuclear translocation of NFkB is temporally blocked and p38 MAPK phosphorylation is prevented, suppressing IL-12 production. Another pathway for IL-12 induction occurs through CCR5 dependent pathway, but parasitic induction of an eicosanoid LXA4 contributes to the downregulation of IL-12. Direct activation of STAT3 by the parasite enhance anti-inflammatory function of IL-10 and TGF beta. T. gondii can cause lifelong chronic infection by establishing an anti-apoptotic environment through induction of bcl-2 or IAPs and by redirecting LDL-mediated cholesterol transport to scavenge nutrients from the host.

## Interactions and regulation (reference wiring, genes placed by orthology)
* IFNG binds IFNGR1/IFNGR2.
* IFNGR1/IFNGR2 binds JAK1/JAK2.
* JAK1/JAK2 activates STAT1 by phosphorylation.
* STAT1 activates CIITA.
* STAT1 induces expression of 103656358 [IRGM]/103680629 [IRGM]/103680638 [IRGM] and NOS2.
* CIITA induces expression of 103665506 [MHC2] group (103665506 [MHC2], 103665508 [MHC2], 103665509 [MHC2], 103665516 [MHC2], 103665517 [MHC2], 103665518 [MHC2], 103665519 [MHC2], 103665521 [MHC2], 103665522 [MHC2], 103665562 [MHC2]).
* LY96 binds TLR4.
* TLR4 activates MYD88.
* MYD88 activates IRAK1/IRAK4.
* IRAK1/IRAK4 activates TRAF6.
* TRAF6 activates the complex of TAB1/TAB2 + MAP3K7.
* SOCS1 inhibits JAK1/JAK2 by binding.
* LAMC1 group (LAMC1, LAMB1, LAMA2, LAMA1, LAMA3, LAMA4, LAMB2, LAMB3, LAMB4, LAMC2, LAMC3, 103660581 [LAMA3_5]) binds ITGA6/ITGB1.
* HSPA6 group (HSPA6, HSPA8, 103682293 [HSPA1_6_8], 103682294 [HSPA1_6_8], 103682295 [HSPA1_6_8], 121106055 [HSPA1_6_8]) binds 103658031 [TLR2].
* 103658031 [TLR2] activates MYD88.
* MAP3K7 activates MAP2K3/MAP2K6 and CHUK/IKBKB/IKBKG by phosphorylation.
* MAP3K7 indirectly activates MAPK8/MAPK10/MAPK9 and MAPK3/MAPK1 by phosphorylation.
* MAP2K3/MAP2K6 activates MAPK14 group (MAPK14, MAPK13, MAPK11, MAPK12) by phosphorylation.
* CHUK/IKBKB/IKBKG phosphorylates NFKBIA/NFKBIB.
* NFKBIA/NFKBIB dissociates from NFKB1/RELA.
* NFKB1/RELA induces expression of NOS2, IL12A/IL12B, TNF, BCL2/BCL2L1 and BIRC2 group (BIRC2, XIAP, BIRC7, 103662463 [BIRC2_3]).
* BIRC2 group inhibits CASP9 and CASP3.
* CASP9 activates CASP3.
* TNF binds TNFRSF1A.
* TNFRSF1A indirectly activates CASP8.
* CASP8 activates CASP3.
* CD40LG binds CD40.
* CD40 indirectly induces expression of IL12A/IL12B.
* GNAI1 group (GNAI1, GNAI2, GNAI3, GNAO1) indirectly activates PIK3CG/PIK3R6/PIK3R5.
* PIK3CG/PIK3R6/PIK3R5 activates PDPK1 via Phosphatidylinositol-3,4,5-trisphosphate.
* PDPK1 activates AKT2/AKT3/AKT1 by phosphorylation.
* AKT2/AKT3/AKT1 inhibits BAD by phosphorylation.
* 103658902 [CYC]/103662923 [CYC]/121104237 [CYC] activates CASP9.
* PPIF activates CCR5.
* CCR5 activates GNAI1 group.
* GNAI1 group indirectly induces expression of IL12A/IL12B.
* ALOX5 is linked to Lipoxin A4 (relation type not given).
* IL10 binds IL10RA/IL10RB.
* IL10RA/IL10RB binds JAK1/TYK2.
* JAK1/TYK2 activates STAT3 by phosphorylation.
* STAT3 indirectly represses expression of IL12A/IL12B.

## Genes
* TNFRSF1A (103656234): tumor necrosis factor receptor superfamily member 1A isoform X1 [K03158]
* 103656358: immunity-related GTPase family M protein [K14139; EC 3.6.5.-]
* ITGB1 (103656511): integrin beta-1 [K05719]
* IFNG (103656858): interferon gamma [K04687]
* IL10 (103657674): interleukin-10 [K05443]
* MAPK3 (103657827): mitogen-activated protein kinase 3 isoform X1 [K04371; EC 2.7.11.24]
* 103658031: toll-like receptor 2 [K10159]
* TGFB2 (103658194): transforming growth factor beta-2 proprotein isoform X1 [K13376]
* HSPA6 (103658293): LOW QUALITY PROTEIN: heat shock 70 kDa protein 6 [K03283]
* MAP2K3 (103658475): dual specificity mitogen-activated protein kinase kinase 3 [K04432; EC 2.7.12.2]
* GNAI1 (103658775): guanine nucleotide-binding protein G(i) subunit alpha-1 [K04630]
* 103658902: cytochrome c [K08738]
* CHUK (103658916): inhibitor of nuclear factor kappa-B kinase subunit alpha [K04467; EC 2.7.11.10]
* TRAF6 (103659308): TNF receptor-associated factor 6 [K03175; EC 2.3.2.27]
* CASP8 (103659742): caspase-8 isoform X1 [K04398; EC 3.4.22.61]
* ITGA6 (103659892): integrin alpha-6 isoform X1 [K06485]
* STAT1 (103659933): signal transducer and activator of transcription 1-alpha/beta isoform X1 [K11220]
* MAP3K7 (103660092): mitogen-activated protein kinase kinase kinase 7 isoform X1 [K04427; EC 2.7.11.25]
* PIK3R6 (103660496): phosphoinositide 3-kinase regulatory subunit 6 [K21290]
* PIK3R5 (103660497): phosphoinositide 3-kinase regulatory subunit 5 [K21290]
* BIRC7 (103660541): baculoviral IAP repeat-containing protein 7 isoform X2 [K16061]
* 103660581: laminin, alpha 3/5 [K06240]
* NFKBIB (103661015): LOW QUALITY PROTEIN: NF-kappa-B inhibitor beta [K02581]
* AKT2 (103661038): RAC-beta serine/threonine-protein kinase isoform X1 [K04456; EC 2.7.11.1]
* HSPA8 (103662283): heat shock cognate 71 kDa protein [K03283]
* IL10RA (103662345): interleukin-10 receptor subunit alpha [K05134]
* BIRC2 (103662462): baculoviral IAP repeat-containing protein 2 [K16060]
* 103662463: baculoviral IAP repeat-containing protein 3-like [K16060]
* 103662923: cytochrome c [K08738]
* JAK1 (103663059): tyrosine-protein kinase JAK1 [K11217; EC 2.7.10.2]
* JAK2 (103663212): tyrosine-protein kinase JAK2 isoform X1 [K04447; EC 2.7.10.2]
* IFNGR1 (103663370): interferon gamma receptor 1 [K05132]
* LAMA2 (103663512): laminin subunit alpha-2 [K05637]
* IL12B (103664531): interleukin-12 subunit beta isoform X1 [K05425]
* LAMA1 (103664656): laminin subunit alpha-1 [K05637]
* LAMA3 (103664853): laminin subunit alpha-3 [K06240]
* MAPK14 (103665451): mitogen-activated protein kinase 14 isoform X1 [K04441; EC 2.7.11.24]
* 103665506: MHC class II antigen [K06752]
* 103665508: MHC class II antigen [K06752]
* 103665509: MHC class II antigen [K06752]
* 103665516: MHC class II antigen [K06752]
* 103665517: MHC class II antigen [K06752]
* 103665518: MHC class II antigen [K06752]
* 103665519: MHC class II antigen [K06752]
* 103665521: MHC class II antigen [K06752]
* 103665522: MHC class II antigen [K06752]
* MAPK13 (103665538): mitogen-activated protein kinase 13 [K04441; EC 2.7.11.24]
* 103665562: MHC class II antigen [K06752]
* MAP2K6 (103665687): dual specificity mitogen-activated protein kinase kinase 6 [K04433; EC 2.7.12.2]
* NFKBIA (103666055): NF-kappa-B inhibitor alpha [K04734]
* CASP9 (103666628): caspase-9 isoform X2 [K04399; EC 3.4.22.62]
* AKT3 (103666688): RAC-gamma serine/threonine-protein kinase isoform X1 [K04456; EC 2.7.11.1]
* TAB2 (103666926): TGF-beta-activated kinase 1 and MAP3K7-binding protein 2 [K04404]
* NOS2 (103667420): nitric oxide synthase, inducible [K13241; EC 1.14.13.39]
* MAPK8 (103667893): mitogen-activated protein kinase 8 isoform X1 [K04440; EC 2.7.11.24]
* PPIF (103668033): peptidyl-prolyl cis-trans isomerase F, mitochondrial isoform X1 [K09565; EC 5.2.1.8]
* ALOX5 (103668062): polyunsaturated fatty acid 5-lipoxygenase [K00461; EC 1.13.11.34]
* PDPK1 (103668498): 3-phosphoinositide-dependent protein kinase 1 isoform X1 [K06276; EC 2.7.11.1]
* CIITA (103668824): MHC class II transactivator isoform X2 [K08060; EC 2.7.11.1]
* MAPK1 (103669286): mitogen-activated protein kinase 1 [K04371; EC 2.7.11.24]
* CD40 (103669702): tumor necrosis factor receptor superfamily member 5 isoform X1 [K03160]
* TLR4 (103670382): toll-like receptor 4 [K10160]
* LAMC3 (103670411): laminin subunit gamma-3 [K06247]
* TGFB3 (103670922): transforming growth factor beta-3 proprotein [K13377]
* LAMB3 (103672489): laminin subunit beta-3 [K06244]
* LAMC2 (103672510): laminin subunit gamma-2 [K06246]
* LAMC1 (103672511): laminin subunit gamma-1 [K05635]
* STAT3 (103672573): signal transducer and activator of transcription 3 isoform X1 [K04692]
* CD40LG (103672841): CD40 ligand [K03161]
* IFNGR2 (103673221): interferon gamma receptor 2 [K05133]
* GNAO1 (103673898): guanine nucleotide-binding protein G(o) subunit alpha isoform X1 [K04534]
* MAPK11 (103674004): mitogen-activated protein kinase 11 [K04441; EC 2.7.11.24]
* MAPK12 (103674115): mitogen-activated protein kinase 12 [K04441; EC 2.7.11.24]
* BCL2L1 (103674345): bcl-2-like protein 1 isoform X2 [K04570]
* LAMB4 (103674619): LOW QUALITY PROTEIN: laminin subunit beta-4 [K06245]
* PIK3CG (103674633): phosphatidylinositol 4,5-bisphosphate 3-kinase catalytic subunit gamma isoform isoform X1 [K21289; EC 2.7.1.153]
* LAMB1 (103674704): laminin subunit beta-1 isoform X1 [K05636]
* GNAI2 (103674803): guanine nucleotide-binding protein G(i) subunit alpha-2 [K04630]
* CCR5 (103674885): C-C chemokine receptor type 5 [K04180]
* GNAI3 (103675000): guanine nucleotide-binding protein G(i) subunit alpha-3 [K04630]
* LAMB2 (103675103): laminin subunit beta-2 [K06243]
* IRAK4 (103675405): interleukin-1 receptor-associated kinase 4 isoform X1 [K04733; EC 2.7.11.1]
* BCL2 (103676164): apoptosis regulator Bcl-2 isoform X1 [K02161]
* TAB1 (103676518): TGF-beta-activated kinase 1 and MAP3K7-binding protein 1 [K04403]
* AKT1 (103676878): RAC-alpha serine/threonine-protein kinase [K04456; EC 2.7.11.1]
* MAPK10 (103676947): mitogen-activated protein kinase 10 isoform X1 [K04440; EC 2.7.11.24]
* LAMA4 (103676980): laminin subunit alpha-4 [K06241]
* IKBKB (103677059): inhibitor of nuclear factor kappa-B kinase subunit beta [K07209; EC 2.7.11.10]
* TGFB1 (103677394): transforming growth factor beta-1 proprotein isoform X1 [K13375]
* NFKB1 (103677947): nuclear factor NF-kappa-B p105 subunit isoform X1 [K02580]
* LDLR (103678713): low-density lipoprotein receptor [K12473]
* TYK2 (103678725): non-receptor tyrosine-protein kinase TYK2 isoform X1 [K11219; EC 2.7.10.2]
* BAD (103679423): bcl2-associated agonist of cell death [K02158]
* RELA (103679584): transcription factor p65 [K04735]
* IKBKG (103679680): NF-kappa-B essential modulator isoform X1 [K07210]
* IRAK1 (103679690): interleukin-1 receptor-associated kinase 1 [K04730; EC 2.7.11.1]
* MAPK9 (103679990): mitogen-activated protein kinase 9 isoform X1 [K04440; EC 2.7.11.24]
* XIAP (103680228): E3 ubiquitin-protein ligase XIAP [K04725; EC 2.3.2.27]
* 103680629: immunity-related GTPase family M protein [K14139; EC 3.6.5.-]
* 103680638: immunity-related GTPase family M protein [K14139; EC 3.6.5.-]
* MYD88 (103680724): myeloid differentiation primary response protein MyD88 isoform X1 [K04729]
* CASP3 (103680991): caspase-3 isoform X1 [K02187; EC 3.4.22.56]
* LY96 (103681265): lymphocyte antigen 96 [K05400]
* IL12A (103681335): interleukin-12 subunit alpha [K05406]
* 103682293: LOW QUALITY PROTEIN: heat shock 70 kDa protein 1 [K03283]
* 103682294: LOW QUALITY PROTEIN: heat shock 70 kDa protein 1-like [K03283]
* 103682295: heat shock 70 kDa protein 1-like [K03283]
* TNF (103682322): tumor necrosis factor [K03156]
* IL10RB (121099743): interleukin-10 receptor subunit beta [K05135]
* SOCS1 (121103675): suppressor of cytokine signaling 1 [K04694]
* 121104237: cytochrome c [K08738]
* 121106055: heat shock 70 kDa protein 1 isoform X1 [K03283]

## Compounds on the reference map, across all species
Calcium cation; Phosphatidylinositol-3,4,5-trisphosphate; Lipoxin A4

## Diseases
* Toxoplasmosis (H00435)

## Related pathways
* Arachidonic acid metabolism; MAPK signaling pathway; Endocytosis; Apoptosis; Toll-like receptor signaling pathway; JAK-STAT signaling pathway
